MapMan bin: Protein homeostasis > ubiquitin-proteasome system > ubiquitin-fold protein conjugation > MUB conjugation > conjugation E2 protein
Species: Punica granatum
Database: MapMan bin assignment (PLAZA 5.0)
Identifier: 19.2.2.5.2
Parent bin: Protein homeostasis > ubiquitin-proteasome system > ubiquitin-fold protein conjugation > MUB conjugation

Genes assigned to this bin (8):
PGR119G1165, PGR004G0559, PGR142G3514, PGR031G1237, PGR042G3527, PGR042G1133, PGR031G0736, PGR004G0362
